Betaine biosynthesis via choline pathway in Esox lucius

Class: Amine and polyamine biosynthesis. Proteins placed by automatic annotation (unreviewed entries).

Sub-pathway: betaine aldehyde from choline (cytochrome c reductase route)
Step 1 of 1: choline dehydrogenase (EC 1.1.99.1). Genes: CHDH (A0A3P8Y5L4)
  choline + A = betaine aldehyde + AH2 [RHEA:17433]
